One subsystem of EMBL GEMs Cellulomonas cellasea DSM 20118, a genome-scale metabolic model of Cellulomonas cellasea DSM 20118: 20 reactions and 14 genes.
The model file names no subsystems; reactions are grouped by the subsystem or pathway that their identifiers have in BiGG, VMH, KEGG or MetaCyc, so a group may be only a fragment of its pathway.

- Acetyl-CoA + L-Homoserine ⇌ CoA + O Acetyl L homoserine in the cytosol. Homoserine O trans acetylase (EC 2.3.1.31), encoded by WP_034624834.1 or WP_084142942.1.
- Hydrogen sulfide + O Acetyl L homoserine → Acetate + H+ + L-Homocysteine in the cytosol. O acetylhomoserine  thiol  lyase (EC 2.5.1.49), encoded by WP_034624834.1.
- L-Homocysteine + L-Serine → L-Cystathionine + H2O in the cytosol. Cystathionine beta synthase (EC 4.2.1.22), encoded by WP_034632009.1.
- L-Cystathionine + H2O → L-Homocysteine + Ammonium + Pyruvate in the cytosol. Cystathionine b-lyase (EC 4.4.1.8), encoded by WP_034634549.1.
- S-Adenosyl-L-methionine + L-Homocysteine → S-Adenosyl-L-homocysteine + H+ + L-Methionine in the cytosol. Homocysteine S-methyltransferase (EC 2.1.1.10), encoded by WP_052104222.1.
- S-Adenosyl-L-homocysteine + H2O → Adenine + S-Ribosyl-L-homocysteine in the cytosol. S-adenosylhomocysteine nucleosidase (EC 3.2.2.9), encoded by WP_034629434.1.
- S-Ribosyl-L-homocysteine → 4,5-dihydroxy-2,3-pentanedione + L-Homocysteine in the cytosol. S-ribosylhomocysteine cleavage enzyme (EC 4.4.1.21), encoded by WP_034629431.1.
- 4,5-dihydroxy-2,3-pentanedione → (2R,4S)-2-methyl-2,4-dihydroxydihydrofuran-3-one in the cytosol. 4,5-dihydroxy-2,3-pentanedione cyclization (spontaneous), spontaneous (no gene).
- H2O + (2R,4S)-2-methyl-2,4-dihydroxydihydrofuran-3-one → (2R,4S)-2-methyl-2,3,3,4-tetrahydroxytetrahydrofuran in the cytosol. (2R,4S)-2-methyl-2,3,3,4-tetrahydroxytetrahydrofuran synthesis (spontaneous), spontaneous (no gene).
- 5-Methyltetrahydrofolate + L-Homocysteine → L-Methionine + 5,6,7,8-Tetrahydrofolate in the cytosol. METS (EC 2.1.1.13), no gene assigned.
- ATP + H2O + L-Methionine → S-Adenosyl-L-methionine + Phosphate + Diphosphate in the cytosol. Methionine adenosyltransferase (EC 2.5.1.6), encoded by WP_034627283.1.
- S-Adenosyl-L-methionine + Cytosine ⇌ S-Adenosyl-L-homocysteine + H+ + 5-Methylcytosine in the cytosol. Cytosine 5 methyltransferase (EC 2.1.1.37), no gene assigned.
- Hydrogen peroxide + L-Methionine → H2O + L-Methionine Sulfoxide in the cytosol. Methionine oxidation (spontaneous), spontaneous (no gene).
- L-Methionine Sulfoxide + Reduced thioredoxin → H2O + L-Methionine + Oxidized thioredoxin in the cytosol. L-methionine-S-oxide reductase (EC 1.8.4.14), encoded by (WP_034632711.1 and WP_052104272.1) or (WP_052104272.1 and WP_084142511.1).
- Hydrogen peroxide + L-Methionine → H2O + L-methionine-R-sulfoxide in the cytosol. Methionine oxidation 2 (spontaneous), spontaneous (no gene).
- L-methionine-R-sulfoxide + Reduced thioredoxin → H2O + L-Methionine + Oxidized thioredoxin in the cytosol. L-methionine-R-sulfoxide reductase (EC 1.8.4.14), encoded by WP_034635428.1.
- L-Homoserine + Succinyl-CoA → CoA + O-Succinyl-L-homoserine in the cytosol. Homoserine O-succinyltransferase (EC 2.3.1.46), no gene assigned.
- L-Cysteine + O-Succinyl-L-homoserine → L-Cystathionine + H+ + Succinate in the cytosol. O-succinylhomoserine lyase (L-cysteine) (EC 2.5.1.48), encoded by WP_034624834.1 or (WP_034633239.1 and WP_052104270.1).
- Hydrogen sulfide + O-Succinyl-L-homoserine → H+ + L-Homocysteine + Succinate in the cytosol. O-succinylhomoserine lyase (H2S) (EC 2.5.1.48), encoded by WP_034624834.1.
- H2O + O-Succinyl-L-homoserine → 2-Oxobutanoate + H+ + Ammonium + Succinate in the cytosol. O succinylhomoserine lyase  elimination   reversible (EC 4.2.99.9), encoded by WP_034633239.1 and WP_052104270.1.

Genes: WP_034629434.1, WP_034624834.1, WP_034634549.1, WP_034632009.1, WP_052104222.1, WP_084142942.1, WP_034627283.1, WP_034632711.1, WP_052104272.1, WP_084142511.1, WP_034635428.1, WP_034629431.1, WP_034633239.1, WP_052104270.1

Subsystem: Methionine Metabolism